Vesicle trafficking > Golgi-ER retrograde trafficking > Coat protein I (COPI) coatomer machinery > coat protein complex > subunit beta2
Amborella trichopoda, MapMan bin assignment (PLAZA 5.0)

Identifier: 22.2.1.1.2
Parent bin: Vesicle trafficking > Golgi-ER retrograde trafficking > Coat protein I (COPI) coatomer machinery > coat protein complex

Genes assigned to this bin (1):
- ATR0037G035
